L-arginine biosynthesis in Palleronia aestuarii

Class: Amino-acid biosynthesis. Proteins placed by automatic annotation (unreviewed entries).

Sub-pathway: N(2)-acetyl-L-ornithine from L-glutamate
Step 1 of 4: amino-acid N-acetyltransferase (EC 2.3.1.1); glutamate N-acetyltransferase (EC 2.3.1.35). Genes: argJ (LX81_00616, A0A2W7P688)
  L-glutamate + acetyl-CoA = N-acetyl-L-glutamate + CoA + H(+) [RHEA:24292]
  N(2)-acetyl-L-ornithine + L-glutamate = N-acetyl-L-glutamate + L-ornithine [RHEA:15349]
Step 2 of 4: acetylglutamate kinase (EC 2.7.2.8). Genes: argB (LX81_03677, A0A2W7MWV8)
  N-acetyl-L-glutamate + ATP = N-acetyl-L-glutamyl 5-phosphate + ADP [RHEA:14629]
Step 3 of 4: N-acetyl-gamma-glutamyl-phosphate reductase (EC 1.2.1.38). Genes: argC (LX81_01482, A0A2W7NM87)
  N-acetyl-L-glutamate 5-semialdehyde + phosphate + NADP(+) = N-acetyl-L-glutamyl 5-phosphate + NADPH + H(+) [RHEA:21588]
Step 4 of 4: acetylornithine transaminase (EC 2.6.1.11). Genes: argD (LX81_02433, A0A2W7N6V8)
  N(2)-acetyl-L-ornithine + 2-oxoglutarate = N-acetyl-L-glutamate 5-semialdehyde + L-glutamate [RHEA:18049]

Sub-pathway: carbamoyl phosphate from bicarbonate
Step 1 of 1: carbamoyl-phosphate synthase (glutamine-hydrolyzing) (EC 6.3.5.5). Genes: carA (LX81_02506, A0A2W7N663)
  hydrogencarbonate + L-glutamine + 2 ATP + H2O = carbamoyl phosphate + L-glutamate + 2 ADP + phosphate + 2 H(+) [RHEA:18633]
  L-glutamine + H2O = L-glutamate + NH4(+) [RHEA:15889]
Step 1 of 1: carbamoyl-phosphate synthase (glutamine-hydrolyzing) (EC 6.3.5.5); carbamoyl-phosphate synthase (ammonia) (EC 6.3.4.16). Genes: carB (LX81_00062, A0A2W7P2F3)
  hydrogencarbonate + L-glutamine + 2 ATP + H2O = carbamoyl phosphate + L-glutamate + 2 ADP + phosphate + 2 H(+) [RHEA:18633]
  hydrogencarbonate + NH4(+) + 2 ATP = carbamoyl phosphate + 2 ADP + phosphate + 2 H(+) [RHEA:18029]

Sub-pathway: L-arginine from L-ornithine and carbamoyl phosphate
Step 2 of 3: argininosuccinate synthase (EC 6.3.4.5). Genes: argG (LX81_00650, A0A2W7P0G7)
  L-citrulline + L-aspartate + ATP = 2-(N(omega)-L-arginino)succinate + AMP + diphosphate + H(+) [RHEA:10932]
Step 3 of 3: argininosuccinate lyase (EC 4.3.2.1). Genes: argH (LX81_01979, A0A2W7NEP7)
  2-(N(omega)-L-arginino)succinate = fumarate + L-arginine [RHEA:24020]
